Chlorocyclohexane and chlorobenzene degradation - Verrucomicrobium sp. GAS474
KEGG pathway veg00361
Organism: Verrucomicrobium sp. GAS474 (Prokaryotes > Bacteria > Verrucomicrobiota > Verrucomicrobium)
Projected from a reference pathway through KEGG orthologs, so not all of it need apply to this organism.
Class: Metabolism > Xenobiotics biodegradation and metabolism

Reactions:
* 2,5-Dichloro-carboxymethylenebut-2-en-4-olide => 2,5-Dichloro-4-oxohex-2-enedioate. 2,5-Dichloro-carboxymethylenebut-2-en-4-olide + H2O <=> 2,5-Dichloro-4-oxohex-2-enedioate (R06835, EC 3.1.1.45). Catalysed by carboxymethylenebutenolidase: SAMN05444156_0719.
* cis-2-Chloro-4-carboxymethylenebut-2-en-1,4-olide => 2-Chloromaleylacetate. cis-2-Chloro-4-carboxymethylenebut-2-en-1,4-olide + H2O <=> 2-Chloromaleylacetate (R05511, EC 3.1.1.45). Catalysed by carboxymethylenebutenolidase: SAMN05444156_0719.
* trans-4-Carboxymethylenebut-2-en-4-olide => 2-Maleylacetate. trans-4-Carboxymethylenebut-2-en-4-olide + H2O <=> 2-Maleylacetate (R06838, EC 3.1.1.45). Catalysed by carboxymethylenebutenolidase: SAMN05444156_0719.
* cis-4-Carboxymethylenebut-2-en-4-olide => 2-Maleylacetate. cis-4-Carboxymethylenebut-2-en-4-olide + H2O <=> 2-Maleylacetate (R03893, EC 3.1.1.45). Catalysed by carboxymethylenebutenolidase: SAMN05444156_0719.
* Protoanemonin => cis-Acetylacrylate. Protoanemonin + H2O <=> cis-Acetylacrylate (R05510, EC 3.1.1.45). Catalysed by carboxymethylenebutenolidase: SAMN05444156_0719.
* 2,3,5-Trichlorodienelactone => 2,3,5-Trichloromaleylacetate. 2,3,5-Trichlorodienelactone + H2O <=> 2,3,5-Trichloromaleylacetate (R09136, EC 3.1.1.45). Catalysed by carboxymethylenebutenolidase: SAMN05444156_0719.
